Path2Models BMID000000142102: Phosphonate and phosphinate metabolism
Organism: Encephalitozoon hellem (strain ATCC 50504)
1 reaction and 1 gene.
The model assigns no subsystems; reactions are grouped by the KEGG pathway of their KEGG reaction, so a group may be only a fragment of its pathway. Arrows are two-way because the pipeline did not curate directions.

- H(+) + diphosphate(3-) + CMP-2-aminoethylphosphonate <=> (2-aminoethyl)phosphonic acid zwitterion + CTP(3-) in the intracellular. CTP:ethanolamine-phosphate cytidylyltransferase (EC 2.7.7.14), encoded by EHEL_110750.